Clusters of the STRING functional association network
Organism: Pantoea agglomerans

Helix_turn_helix ASNC type, and ArsC family: lrp_1, yffB, dapE_2, AOE38719.1, yggG_2, yfgD, rppH, asnC, lrp_5, lrp_4
Helix_turn_helix ASNC type: lrp_1, rppH, asnC, lrp_5, lrp_4
ArsC family, and Cobalt ion binding: yffB, dapE_2, AOE38719.1, yggG_2, yfgD
Aminoacyl-tRNA biosynthesis: metG, gltX, alaS_3, valS_2, ileS_2, proS, leuS, glnS_4, serS_4, asnS, pheS_1, pheT_1, tyrS_2, pyrG_2, argS_1, amdA
YjbR, and 6-O-methylguanine DNA methyltransferase, DNA binding domain: AOE39822.1, AOE39824.1, yjbR_2, ogt_2, yjbR_1
Mixed, incl. SOS response, and Bacterial nucleoid: lexA, AOE39813.1, AOE39957.1, AOE39958.1, AOE40340.1, dinB_2, AOE40460.1, AOE40461.1, priC, ybaN, ybaB, recR, AOE41172.1, umuD, umuC_1, AOE41175.1, AOE41176.1, AOE41177.1
Mixed, incl. SOS response, and MatE: lexA, AOE39813.1, AOE39957.1, AOE39958.1, AOE40340.1, dinB_2, AOE41172.1, umuD, umuC_1, AOE41175.1, AOE41176.1, AOE41177.1
Mixed, incl. UmuC domain, and Peptidase S24, LexA-like: AOE41172.1, umuD, umuC_1, AOE41175.1, AOE41176.1, AOE41177.1
tRNA aminoacylation: metG, gltX, alaS_3, valS_2, ileS_2, proS, leuS, pheS_1, pheT_1, tyrS_2, argS_1
impB/mucB/samB family, and Peptidase S24-like: lexA, AOE39813.1, AOE39957.1, AOE39958.1, AOE40340.1, dinB_2
Mixed, incl. Bacterial nucleoid, and DNA replication initiation: AOE40460.1, AOE40461.1, priC, ybaN, ybaB, recR
Mixed, incl. Carbonate dehydratase activity, and Putative transcription regulator (DUF1323): AOE38507.1, focA_1, AOE38684.1, AOE41838.1, AOE39107.1, can_1, yrdA, glpT, cynT, cspD, ynfM_5, AOE41383.1, yodB, sotB, fadD, dinG-2, cah, AOE41808.1, AOE41809.1
Mixed, incl. Carbonate dehydratase activity, and Putative transcription regulator (DUF1323): focA_1, AOE38684.1, AOE41838.1, AOE39107.1, can_1, yrdA, cynT, dinG-2, cah, AOE41808.1, AOE41809.1
Carbonate dehydratase activity, and Carnitine metabolic process: AOE39107.1, can_1, yrdA, cynT, dinG-2, cah
Aminoacyl-tRNA synthetase, class Ia, anticodon-binding: metG, ileS_2, proS, leuS, argS_1
Mixed, incl. CoA-ligase activity, and Cold-shock protein, DNA-binding: AOE38507.1, glpT, cspD, sotB, fadD
Mixed, incl. Glucan biosynthesis protein MdoG/MdoD, and Side of membrane: mdoD, fadL_3, AOE39697.1, sfsA, ligT, AOE40263.1, BEE12_12805, ybhL, mdoG, mdoH_2, AOE41954.1, AOE40932.1, AOE41492.1, yciC_1, yciB, AOE41495.1, yciI, AOE41498.1
Mixed, incl. AsmA, and Glycine zipper 2TM domain: fadL_3, AOE39697.1, sfsA, ligT, AOE40263.1, AOE40932.1
Mixed, incl. YCII-related, and Putative zinc- or iron-chelating domain: AOE41492.1, yciC_1, yciB, AOE41495.1, yciI, AOE41498.1
Mixed, incl. Cysteine and methionine metabolism, and Cys/Met metabolism PLP-dependent enzyme: AOE38721.1, luxS, trmA_2, AOE40069.1, AOE40070.1, esaI, lasR, speD, speE, mtnN_2, ramA_2, ybdL_3, mtnB, AOE40333.1, mtnD, mtnA, mtnK, triA, mgsA_2, yccT, yccU, AOE40837.1, ybdL_1, gldA_2, AOE41746.1, yedI, AOE41748.1, vsr, dcm_1
Cysteine and methionine metabolism, and Cys/Met metabolism PLP-dependent enzyme: luxS, trmA_2, esaI, lasR, speD, speE, mtnN_2, ramA_2, ybdL_3, mtnB, AOE40333.1, mtnD, mtnA, mtnK, triA, AOE40837.1, ybdL_1, AOE41746.1, yedI, AOE41748.1, vsr, dcm_1
Mixed, incl. Amino acid salvage, and Quorum sensing: luxS, trmA_2, esaI, lasR, speD, speE, mtnN_2, ramA_2, ybdL_3, mtnB, AOE40333.1, mtnD, mtnA, mtnK, triA, AOE40837.1, ybdL_1
Autoinducer synthase, and Polyamine biosynthesis: esaI, lasR, speD, speE, triA, AOE40837.1
Amino acid salvage: mtnB, AOE40333.1, mtnD, mtnA, mtnK
Mixed, incl. Mismatch repair, and DNA-methyltransferase activity: AOE41746.1, yedI, AOE41748.1, vsr, dcm_1
Mixed, incl. CoA-binding, and Iron-containing alcohol dehydrogenase: AOE38721.1, AOE40069.1, AOE40070.1, mgsA_2, yccT, yccU, gldA_2
Flagellar assembly: AOE40885.1, flgM, AOE40887.1, flgB, flgC, flgD, flgE, flgF, flgG, flgH, flgI, flgJ, flgK, flgL, flhA, flhB, motB, motA, flhC, flhD, fliZ, fliA, fliC_1, fliD_2, fliS, fliT, fliE, fliF, fliG, AOE41728.1, fliI, fliJ, fliK, fliL, fliM, fliN, fliO, fliP, fliQ, fliR
Flagellar assembly: AOE40885.1, flgM, AOE40887.1, flgB, flgC, flgD, flgE, flgF, flgG, flgH, flgI, flgJ, flgK, flgL, flhA, flhB, fliA, fliC_1, fliD_2, fliS, fliE, fliF, fliG, AOE41728.1, fliI, fliJ, fliK, fliL, fliM, fliN, fliO, fliP, fliQ, fliR
Bacterial-type flagellum, and Bacterial flagellum biogenesis: AOE40887.1, flgB, flgC, flgD, flgE, flgF, flgG, flgH, flgI, flgJ, flgK, flgL, flhA, flhB, fliE, fliF, fliG, AOE41728.1, fliI, fliJ, fliK, fliL, fliM, fliN, fliO, fliP, fliQ, fliR
Bacterial-type flagellum: flhA, flhB, fliF, fliG, AOE41728.1, fliI, fliJ, fliK, fliL, fliM, fliN, fliO, fliP, fliQ, fliR
Cytoskeletal motor activity: fliF, fliG, AOE41728.1, fliI, fliM, fliN
Bacterial flagellum protein export, and Bacterial export proteins, family 1: flhA, flhB, fliP, fliQ, fliR
Flagella basal body rod protein, and Bacterial-type flagellum basal body, distal rod: AOE40887.1, flgB, flgC, flgD, flgE, flgF, flgG, flgH, flgI, flgJ, flgK, flgL
Flagellar basal body rod protein, conserved site: flgB, flgC, flgD, flgE, flgF, flgG
Mixed, incl. Flagellin, and Sigma-70 region 3: flgM, fliA, fliC_1, fliD_2, fliS
Taxis: trg_2, bdlA_2, tar_1, trg_1, aer, tar_8, cheV, tar_7, tap_3, tar_6, tar_5, trg_6, cheZ, cheY, cheB, cheR, tsr_4, tsr_2, tsr_1, cheW_1, cheA_1, trg_5, tap_2
Taxis: bdlA_2, aer, tar_8, cheV, tar_7, tar_6, tar_5, cheZ, cheY, cheB, cheR, tsr_4, tsr_2, tsr_1, cheW_1, cheA_1, tap_2
Taxis: bdlA_2, tar_8, cheV, cheZ, cheY, cheB, cheR, tsr_4, tsr_2, tsr_1, cheW_1, cheA_1
Two component signalling adaptor domain, and Methyl-accepting chemotaxis protein, four helix bundle domain superfamily: cheB, cheR, tsr_4, tsr_1, cheW_1, cheA_1
RNA helicase activity, and Ribosomal protein S1-like RNA-binding domain: tmcA_3, srmB_2, rnr_1, ppiA, rph_2, rhlB, pnp_2, deaD_1, dbpA_1, rpsA_1, rne_1, AOE41423.1, rnd
